Porphyrin metabolism - Staphylococcus xylosus SMQ-121
KEGG pathway sxl00860
Organism: Staphylococcus xylosus SMQ-121 (Prokaryotes > Bacteria > Bacilli > Staphylococcus)
Derived from the reference map by orthology, which does not show that the pathway is active here.
Class: Metabolism > Metabolism of cofactors and vitamins

Porphyrins are a group of chemical compounds with the backbone ring structure consisting of four linked pyrrole units. Metal complexes of porphyrins, as well as those of corrinoids with the one-carbon shorter ring structure, play important biological roles. They include iron-containing heme, magnesium-containing chlorophyll, nickel-containing coenzyme F430 and cobalt-containing cobamide (such as vitamin B12 coenzyme) as shown in this map.

## Heme biosynthesis, bacteria, glutamyl-tRNA => coproporphyrin III => heme (module M00926, complete in this genome)
Step 1: L-Glutamyl-tRNA(Glu) => (S)-4-Amino-5-oxopentanoate. L-Glutamyl-tRNA(Glu) + NADPH + H+ <=> (S)-4-Amino-5-oxopentanoate + tRNA(Glu) + NADP+ (R04109, EC 1.2.1.70). Catalysed by glutamyl-tRNA reductase: SXYLSMQ121_1131.
Step 2: (S)-4-Amino-5-oxopentanoate => 5-Aminolevulinate. 5-Aminolevulinate <=> (S)-4-Amino-5-oxopentanoate (R02272, EC 5.4.3.8). Catalysed by glutamate-1-semialdehyde 2,1-aminomutase: SXYLSMQ121_0964, SXYLSMQ121_1136.
Step 3: 5-Aminolevulinate => Porphobilinogen. 2 5-Aminolevulinate <=> Porphobilinogen + 2 H2O (R00036, EC 4.2.1.24). Catalysed by porphobilinogen synthase: SXYLSMQ121_1135.
Step 4: Porphobilinogen => Hydroxymethylbilane. 4 Porphobilinogen + H2O <=> Hydroxymethylbilane + 4 Ammonia (R00084, EC 2.5.1.61). Catalysed by hydroxymethylbilane synthase: SXYLSMQ121_1133.
Step 5: Hydroxymethylbilane => Uroporphyrinogen III. Hydroxymethylbilane <=> Uroporphyrinogen III + H2O (R03165, EC 4.2.1.75). Catalysed by uroporphyrinogen-III synthase: SXYLSMQ121_1134.
Step 6: Uroporphyrinogen III => Coproporphyrinogen III. Uroporphyrinogen III <=> Coproporphyrinogen III + 4 CO2 (R03197, EC 4.1.1.37). Catalysed by uroporphyrinogen decarboxylase: SXYLSMQ121_1003.
Step 7: Coproporphyrinogen III => Coproporphyrin III. Coproporphyrinogen III + 3 Oxygen <=> Coproporphyrin III + 3 Hydrogen peroxide (R04178, EC 1.3.3.15). Catalysed by protoporphyrinogen/coproporphyrinogen III oxidase: SXYLSMQ121_1005.
Step 8: Coproporphyrin III => Fe-coproporphyrin III. Fe-coproporphyrin III + 2 H+ <=> Coproporphyrin III + Fe2+ (R11329, EC 4.99.1.9). Catalysed by protoporphyrin/coproporphyrin ferrochelatase: SXYLSMQ121_1004.
Step 9: Fe-coproporphyrin III => Heme. Fe-coproporphyrin III + 2 Hydrogen peroxide <=> Heme + 2 CO2 + 4 H2O (R11522, EC 1.3.98.5). Catalysed by hydrogen peroxide-dependent heme synthase: SXYLSMQ121_2109.

## Siroheme biosynthesis, glutamyl-tRNA => siroheme (module M00846, complete in this genome)
Step 1: L-Glutamyl-tRNA(Glu) => (S)-4-Amino-5-oxopentanoate. Reaction R04109 (SXYLSMQ121_1131), as in step 1 of module M00926.
Step 2: (S)-4-Amino-5-oxopentanoate => 5-Aminolevulinate. Reaction R02272 (SXYLSMQ121_0964, SXYLSMQ121_1136), as in step 2 of module M00926.
Step 3: 5-Aminolevulinate => Porphobilinogen. Reaction R00036 (SXYLSMQ121_1135), as in step 3 of module M00926.
Step 4: Porphobilinogen => Hydroxymethylbilane. Reaction R00084 (SXYLSMQ121_1133), as in step 4 of module M00926.
Step 5: Hydroxymethylbilane => Uroporphyrinogen III. Reaction R03165 (SXYLSMQ121_1134), as in step 5 of module M00926.
Step 6: Uroporphyrinogen III => Precorrin 2. 2 S-Adenosyl-L-methionine + Uroporphyrinogen III <=> 2 S-Adenosyl-L-homocysteine + Precorrin 2 (R03194, EC 2.1.1.107). Catalysed by uroporphyrin-III C-methyltransferase: SXYLSMQ121_0532, SXYLSMQ121_2461.
Step 7: Precorrin 2 => Sirohydrochlorin. Precorrin 2 + NAD+ <=> Sirohydrochlorin + NADH + H+ (R03947, EC 1.3.1.76). Catalysed by precorrin-2 dehydrogenase: SXYLSMQ121_0529, SXYLSMQ121_2459.
Step 8: Sirohydrochlorin => Siroheme. Siroheme + 2 H+ <=> Fe2+ + Sirohydrochlorin (R02864, EC 4.99.1.4). Catalysed by sirohydrochlorin ferrochelatase: SXYLSMQ121_2460.

## Heme biosynthesis, plants and bacteria, glutamate => heme (module M00121, partly present)
Step 1: L-Glutamate => L-Glutamyl-tRNA(Glu). Reaction R05578. No gene is listed for this step.
Step 2: L-Glutamyl-tRNA(Glu) => (S)-4-Amino-5-oxopentanoate. Reaction R04109 (SXYLSMQ121_1131), as in step 1 of module M00926.
Step 3: (S)-4-Amino-5-oxopentanoate => 5-Aminolevulinate. Reaction R02272 (SXYLSMQ121_0964, SXYLSMQ121_1136), as in step 2 of module M00926.
Step 4: 5-Aminolevulinate => Porphobilinogen. Reaction R00036 (SXYLSMQ121_1135), as in step 3 of module M00926.
Step 5: Porphobilinogen => Hydroxymethylbilane. Reaction R00084 (SXYLSMQ121_1133), as in step 4 of module M00926.
Step 6: Hydroxymethylbilane => Uroporphyrinogen III. Reaction R03165 (SXYLSMQ121_1134), as in step 5 of module M00926.
Step 7: Uroporphyrinogen III => Coproporphyrinogen III. Reaction R03197 (SXYLSMQ121_1003), as in step 6 of module M00926.
Step 8: Coproporphyrinogen III => Protoporphyrinogen IX. Reaction R03220 or R06895. No gene is listed for this step.
Step 9: Protoporphyrinogen IX => Protoporphyrin. Protoporphyrinogen IX + 3 Oxygen <=> Protoporphyrin + 3 Hydrogen peroxide (R03222, EC 1.3.3.4). Catalysed by protoporphyrinogen/coproporphyrinogen III oxidase: SXYLSMQ121_1005.
Step 10: Protoporphyrin => Heme. Protoporphyrin + Fe2+ <=> Heme + 2 H+ (R00310, EC 4.98.1.1). Catalysed by protoporphyrin/coproporphyrin ferrochelatase: SXYLSMQ121_1004.

## Further reactions
  Sirohydrochlorin => Cobalt-sirohydrochlorin. Sirohydrochlorin + Cobalt ion <=> Cobalt-sirohydrochlorin + 2 H+ (R05807, EC 4.99.1.3). Catalysed by sirohydrochlorin cobaltochelatase: SXYLSMQ121_0528.
  Uroporphyrinogen I => Coproporphyrinogen I. Uroporphyrinogen I <=> Coproporphyrinogen I + 4 CO2 (R04972, EC 4.1.1.37). Catalysed by uroporphyrinogen decarboxylase: SXYLSMQ121_1003.
  Bilirubin beta-diglucuronide => D-Urobilinogen. Bilirubin beta-diglucuronide + 2 H2O + 3 Reduced acceptor <=> D-Urobilinogen + 2 D-Glucuronate + 3 Acceptor (R04979, EC 3.2.1.31). Catalysed by beta-glucuronidase: SXYLSMQ121_0441.
  Heme => Heme O. Heme + H2O + trans,trans-Farnesyl diphosphate <=> Heme O + Diphosphate (R07411, EC 2.5.1.141). Catalysed by heme o synthase: SXYLSMQ121_1676.
  Heme O => Heme A. Heme O + H2O + 2 Acceptor <=> Heme A + 2 Reduced acceptor (R07412, EC 1.17.99.9). Catalysed by heme a synthase: SXYLSMQ121_1677.
  Heme => 5-Oxo-delta-bilirubin + Fe2+. Heme + 5 Reduced acceptor + 4 Oxygen <=> 5-Oxo-delta-bilirubin + Fe2+ + Formaldehyde + 5 Acceptor + 4 H2O (R10468, EC 1.14.99.48). Catalysed by heme oxygenase (staphylobilin-producing): SXYLSMQ121_0745.

## Modules complete in this genome
  Siroheme biosynthesis, glutamyl-tRNA => siroheme (M00846)
  Heme biosynthesis, bacteria, glutamyl-tRNA => coproporphyrin III => heme (M00926)
